MapMan bin: Protein modification > hydroxylation
Species: Erigeron canadensis
Database: MapMan bin assignment (PLAZA 5.0)
Identifier: 18.9
Parent bin: Protein modification
Child terms with annotated genes: Protein modification > hydroxylation > prolyl hydroxylase (11)

Protein modification > hydroxylation > prolyl hydroxylase (11):
ECA232G0804 ECA232G2988 ECA238G1030 ECA238G1141 ECA238G1190 ECA238G1362 ECA238G3603 ECA240G3091 ECA240G4002 ECA246G2744 ECA246G4279
